Organism: Olea europaea

Inferred computationally, by protein orthology, from the curated rice pathway; names of forms and residue numbers follow that pathway's proteins.

Steps (the source gives no order):

Step 1: Formation of L-Gln from L-Glu in cytosol
NH3 + ATP + L-Glu -> ADP + L-Gln + Pi
Takes place in: cytosol
Enzyme or catalyst: Homologues of glutamate-ammonia ligase, glutamine synthetase activity (EC 6.3.1.2)
Where:
  L-Glu = L-glutamate(1-)
  L-Gln = L-glutamine zwitterion
  Homologues of glutamate-ammonia ligase = any of OE9A039557, OE9A001628, OE9A034672
Leads on, in another pathway, to: L-glutamine+2-oxaloglutarate+ 2 reduced ferredoxins->2 L-glutamate+2 oxidized ferredoxins; glutamate synthesis (NADH dependent) plastidic

Step 2: nitrate reductase (NADH)
H+ + NADH + NO3- -> H2O + NAD+ + Nitrite
Takes place in: cytosol
Enzyme or catalyst: Homologues of nitrate reductase (LOC_OS02G53130), nitrate reductase (NADH) activity (EC 1.7.1.1)
Where:
  NO3- = nitrate
  Homologues of nitrate reductase (LOC_OS02G53130) = any of OE9A095348, OE9A014026, OE9A053718, OE9A038360, OE9A063911

Genes (8): OE9A001628, OE9A014026, OE9A034672, OE9A038360, OE9A039557, OE9A053718, OE9A063911, OE9A095348

Pathway: Nitrate assimilation
Plant Reactome R-OEU-1119291; GO: nitrate assimilation (GO:0042128)

Part of: Inorganic nutrients metabolism